phaeogem Chrysoparadoxa australica: superpathway of glyoxylate cycle and fatty acid degradation
Organism: Chrysoparadoxa australica
4 reactions and 26 genes.

reaction | equation | compartment | EC | gene rule | PMID
(S)-Malate hydro-lyase | (S)-malate ⇌ fumarate + H2O | cytosol | - | (C_australica_Contig_22_15_1) or (C_australica_Contig_81_5_1) or (C_australica_Contig_788_6_1) or (C_australica_Contig_184_20_2) or (C_australica_Contig_6187_1_1 and C_australica_Contig_3556_1_1) | -
RXN-14971 | an electron-transfer quinone + succinate ⇌ an electron-transfer quinol + fumarate | cytosol | - | (C_australica_Contig_965_9_1) or (C_australica_Contig_14_11_4) or (C_australica_Contig_10202_1_1 and C_australica_Contig_717_4_1) or (C_australica_Contig_647_3_1) or (C_australica_Contig_3149_1_1) or (C_australica_Contig_717_4_1) or (C_australica_Contig_21579_1_1) or (C_australica_Contig_2466_2_1 and C_australica_Contig_21579_1_1 and C_australica_Contig_14_11_4) or (C_australica_Contig_10734_1_1 and C_australica_Contig_5873_1_1 and C_australica_Contig_17857_1_1) or (C_australica_Contig_7404_2_1) or (C_australica_Contig_647_3_1 and C_australica_Contig_3149_1_1) or (C_australica_Contig_10734_1_1 and C_australica_Contig_965_9_1 and C_australica_Contig_5873_1_1 and C_australica_Contig_17857_1_1) or (C_australica_Contig_2524_4_1) | -
(S)-malate:NAD+ oxidoreductase | (S)-malate + NAD+ ⇌ oxaloacetate + NADH + H+ | cytosol | - | (C_australica_Contig_791_8_1) or (C_australica_Contig_22_35_1) or (C_australica_Contig_153_13_1) or (C_australica_Contig_329_2_1) or (C_australica_Contig_4247_2_1) | -
ATP:oxaloacetate carboxy-lyase (transphosphorylating) | oxaloacetate + ATP ⇌ CO2 + phosphoenolpyruvate + ADP | cytosol | - | (C_australica_Contig_375_6_3) or (C_australica_Contig_2845_1_1) | -

Genes: C_australica_Contig_22_15_1, C_australica_Contig_81_5_1, C_australica_Contig_788_6_1, C_australica_Contig_184_20_2, C_australica_Contig_6187_1_1, C_australica_Contig_3556_1_1, C_australica_Contig_791_8_1, C_australica_Contig_22_35_1, C_australica_Contig_153_13_1, C_australica_Contig_329_2_1, C_australica_Contig_4247_2_1, C_australica_Contig_375_6_3, C_australica_Contig_2845_1_1, C_australica_Contig_965_9_1, C_australica_Contig_14_11_4, C_australica_Contig_10202_1_1, C_australica_Contig_717_4_1, C_australica_Contig_647_3_1, C_australica_Contig_3149_1_1, C_australica_Contig_21579_1_1, C_australica_Contig_2466_2_1, C_australica_Contig_10734_1_1, C_australica_Contig_5873_1_1, C_australica_Contig_17857_1_1, C_australica_Contig_7404_2_1, C_australica_Contig_2524_4_1